Propanoate metabolism - Carica papaya (papaya)
KEGG pathway cpap00640
Organism: Carica papaya (papaya) (Eukaryotes > Plants > Eudicots > Papaya family)
Genes are placed on KEGG's reference pathway by orthology. The organism may not use every step.
Class: Metabolism > Carbohydrate metabolism

[Malonate semialdehyde pathway, propanoyl-CoA => acetyl-CoA (module M00013, partly present)]
(1) Propanoyl-CoA <=> Propenoyl-CoA. Propanoyl-CoA + Oxygen <=> Propenoyl-CoA + Hydrogen peroxide (R12356, EC 1.3.3.6). Catalysed by acyl-CoA oxidase: 110811431, 110815050, ACX2 (110818931), ACX4 (110820935).
(2) Propenoyl-CoA <=> 3-Hydroxypropionyl-CoA. 3-Hydroxypropionyl-CoA <=> Propenoyl-CoA + H2O (R03045, EC 4.2.1.17). Catalysed by enoyl-CoA hydratase: ECHIA (110808506).
(3) 3-Hydroxypropionyl-CoA => 3-Hydroxypropanoate. 3-Hydroxypropanoate + CoA <=> 3-Hydroxypropionyl-CoA + H2O (R03158, EC 3.1.2.4). Catalysed by 3-hydroxyisobutyryl-CoA hydrolase: 110806419, 110809243, 110818517, 110822296.
(4) 3-Hydroxypropanoate <=> 3-Oxopropanoate. 3-Hydroxypropanoate + NAD+ <=> 3-Oxopropanoate + NADH + H+ (R01608, EC 1.1.1.59). Catalysed by 3-hydroxyisobutyrate/3-hydroxypropionate dehydrogenase: 110807635.
(5) 3-Oxopropanoate => Acetyl-CoA. 3-Oxopropanoate + CoA + NAD+ <=> Acetyl-CoA + CO2 + NADH + H+ (R00705, EC 1.2.1.18, 1.2.1.27). Catalysed by malonate-semialdehyde dehydrogenase (acetylating) / methylmalonate-semialdehyde dehydrogenase: 110818911, ALDH6B2 (110818933), 110821132. Alternatively: 3-Oxopropanoate + CoA + NADP+ <=> Acetyl-CoA + CO2 + NADPH + H+ (R00706, EC 1.2.1.18). Catalysed by malonate-semialdehyde dehydrogenase (acetylating) / methylmalonate-semialdehyde dehydrogenase: 110818911, ALDH6B2, 110821132.

[Further reactions]
* (2S,3R)-3-Hydroxybutane-1,2,3-tricarboxylate <=> Succinate. (2S,3R)-3-Hydroxybutane-1,2,3-tricarboxylate <=> Pyruvate + Succinate (R00409, EC 4.1.3.30). Catalysed by isocitrate/methylisocitrate lyase: ICL (110821578).
* Propanoyl-CoA <=> Propionyladenylate. Propionyladenylate + CoA <=> AMP + Propanoyl-CoA (R00926, EC 6.2.1.1). Catalysed by acetyl-CoA synthetase: ACS (110812971).
* Propionyladenylate <=> Propanoate. ATP + Propanoate <=> Diphosphate + Propionyladenylate (R01354, EC 6.2.1.1). Catalysed by acetyl-CoA synthetase: ACS.
* Thiamin diphosphate + 2-Oxobutanoate => 2-(alpha-Hydroxypropyl)thiamine diphosphate. 2-Oxobutanoate + Thiamin diphosphate <=> 2-(alpha-Hydroxypropyl)thiamine diphosphate + CO2 (R10996, EC 1.2.4.4). Catalysed by 2-oxoisovalerate dehydrogenase E1 component subunit alpha: 110816126, 110818147; 2-oxoisovalerate dehydrogenase E1 component subunit beta: 110809588.
* 2-(alpha-Hydroxypropyl)thiamine diphosphate + Enzyme N6-(lipoyl)lysine <=> Enzyme N6-(S-propyldihydrolipoyl)lysine + Thiamin diphosphate (R10997, EC 1.2.4.4). Catalysed by 2-oxoisovalerate dehydrogenase E1 component subunit alpha: 110816126, 110818147; 2-oxoisovalerate dehydrogenase E1 component subunit beta: 110809588.
* Enzyme N6-(S-propyldihydrolipoyl)lysine => Enzyme N6-(dihydrolipoyl)lysine + Propanoyl-CoA. Propanoyl-CoA + Enzyme N6-(dihydrolipoyl)lysine <=> CoA + Enzyme N6-(S-propyldihydrolipoyl)lysine (R10998, EC 2.3.1.168). Catalysed by 2-oxoisovalerate dehydrogenase E2 component (dihydrolipoyl transacylase): BCE2 (110815092).
* Enzyme N6-(dihydrolipoyl)lysine => Enzyme N6-(lipoyl)lysine. Enzyme N6-(dihydrolipoyl)lysine + NAD+ <=> Enzyme N6-(lipoyl)lysine + NADH + H+ (R07618, EC 1.8.1.4). Catalysed by dihydrolipoyl dehydrogenase: 110808357, 110815252.
* Acetyl-CoA => Malonyl-CoA. ATP + Acetyl-CoA + HCO3- <=> ADP + Orthophosphate + Malonyl-CoA (R00742, EC 6.4.1.2). Catalysed by acetyl-CoA carboxylase, biotin carboxylase subunit: CAC2 (110809829); acetyl-CoA carboxylase carboxyl transferase subunit alpha: CAC3 (110814239), 110819518; acetyl-CoA carboxylase carboxyl transferase subunit beta: accD (5878364); acetyl-CoA carboxylase biotin carboxyl carrier protein: CAC1 (110809409), BCCP2 (110820150); acetyl-CoA carboxylase / biotin carboxylase 1: 110813259.
* (S)-Methylmalonate semialdehyde => Propanoyl-CoA. (S)-Methylmalonate semialdehyde + CoA + NAD+ <=> Propanoyl-CoA + CO2 + NADH + H+ (R00935, EC 1.2.1.27). Catalysed by malonate-semialdehyde dehydrogenase (acetylating) / methylmalonate-semialdehyde dehydrogenase: 110818911, ALDH6B2, 110821132.
* Succinate <=> Succinyl-CoA. GTP + Succinate + CoA <=> GDP + Orthophosphate + Succinyl-CoA (R00432, EC 6.2.1.4). Catalysed by succinyl-CoA synthetase alpha subunit: 110824330; succinyl-CoA synthetase beta subunit: 110807667.
* 2-Hydroxybutanoic acid <=> 2-Oxobutanoate. 2-Hydroxybutanoic acid + NAD+ <=> 2-Oxobutanoate + NADH + H+ (R01000, EC 1.1.1.27). Catalysed by L-lactate dehydrogenase: 110817463.
